Oxidoreductases: acting on the CH-CH group of donors (EC 1.3) in the metabolic network rhea_BUCAI of Buchnera aphidicola subsp. Acyrthosiphon pisum (strain APS) (Acyrthosiphon pisum symbiotic bacterium)

- UDP-N-acetylmuramate dehydrogenase: UDP-N-acetyl-alpha-D-muramate + NADP(+) <=> NADPH + H(+) + UDP-N-acetyl-3-O-(1-carboxyvinyl)-alpha-D-glucosamine [generic compartment 1]. Genes: BU045. EC 1.3.1.98
- enoyl-[acyl-carrier-protein] reductase (NADH): a (2E)-enoyl-[ACP] + NADH <=> a 2,3-saturated acyl-[ACP] + NAD(+) [generic compartment 1]. Genes: BU265. EC 1.3.1.9
- dihydroorotate dehydrogenase (quinone): (S)-dihydroorotate + a quinone <=> orotate + a quinol [generic compartment 1]. Genes: BU362. EC 1.3.5.2
- precorrin-2 dehydrogenase: NADH + 2 H(+) + sirohydrochlorin <=> NAD(+) + precorrin-2 [generic compartment 1]. Genes: BU425. EC 1.3.1.76
